Cytoskeleton organisation > cytoskeleton-plasma membrane-cell wall interface
Carpinus fangiana, MapMan bin assignment (PLAZA 5.0)

Identifier: 20.6
Parent bin: Cytoskeleton organisation
Child terms with annotated genes: Cytoskeleton organisation > cytoskeleton-plasma membrane-cell wall interface > integrin-like protein (AT14a) (2); Cytoskeleton organisation > cytoskeleton-plasma membrane-cell wall interface > microtubule - plasma membrane linkage regulator (IQD13) (1)

Cytoskeleton organisation > cytoskeleton-plasma membrane-cell wall interface > integrin-like protein (AT14a) (2):
Cfa004264, Cfa004265

Cytoskeleton organisation > cytoskeleton-plasma membrane-cell wall interface > microtubule - plasma membrane linkage regulator (IQD13) (1):
- Cfa015272
